Organism: Dicentrarchus labrax. Proteins placed by automatic annotation (unreviewed entries).

Sub-pathway: (S)-3-hydroxy-3-methylglutaryl-CoA from 3-isovaleryl-CoA
Step 1 of 3: isovaleryl-CoA dehydrogenase (EC 1.3.8.4); short-chain acyl-CoA dehydrogenase (EC 1.3.8.1). Genes: ivd (A0A8C4HUN5)
  3-methylbutanoyl-CoA + oxidized [electron-transfer flavoprotein] + H(+) = 3-methylbut-2-enoyl-CoA + reduced [electron-transfer flavoprotein] [RHEA:12276]
  hexanoyl-CoA + oxidized [electron-transfer flavoprotein] + H(+) = (2E)-hexenoyl-CoA + reduced [electron-transfer flavoprotein] [RHEA:43464]
  pentanoyl-CoA + oxidized [electron-transfer flavoprotein] + H(+) = (2E)-pentenoyl-CoA + reduced [electron-transfer flavoprotein] [RHEA:43456]
  butanoyl-CoA + oxidized [electron-transfer flavoprotein] + H(+) = (2E)-butenoyl-CoA + reduced [electron-transfer flavoprotein] [RHEA:24004]
Step 2 of 3: methylcrotonoyl-CoA carboxylase (EC 6.4.1.4). Genes: mccc2 (A0A8C4H4I6)
  3-methylbut-2-enoyl-CoA + hydrogencarbonate + ATP = 3-methyl-(2E)-glutaconyl-CoA + ADP + phosphate + H(+) [RHEA:13589]

Pathway: L-leucine degradation (amino-acid degradation) in Dicentrarchus labrax.
